Naphthalene degradation - Mycobacterium paraterrae
KEGG pathway mpaa00626
Organism: Mycobacterium paraterrae (Prokaryotes > Bacteria > Actinomycetota > Mycobacterium)
Derived from the reference map by orthology, which does not show that the pathway is active here.
Class: Metabolism > Xenobiotics biodegradation and metabolism

Reactions
  1-Hydroxymethylnaphthalene => 1-Naphthaldehyde. 1-Hydroxymethylnaphthalene + NAD+ <=> 1-Naphthaldehyde + NADH + H+ (R06917, EC 1.1.1.1). Catalysed by alcohol dehydrogenase: MKK62_01570, MKK62_10760; S-(hydroxymethyl)glutathione dehydrogenase / alcohol dehydrogenase: MKK62_03000; alcohol dehydrogenase, propanol-preferring: MKK62_12345, MKK62_13475.
  (2-Naphthyl)methanol => 2-Naphthaldehyde. (2-Naphthyl)methanol + NAD+ <=> 2-Naphthaldehyde + NADH + H+ (R06927, EC 1.1.1.1). Catalysed by alcohol dehydrogenase: MKK62_01570, MKK62_10760; S-(hydroxymethyl)glutathione dehydrogenase / alcohol dehydrogenase: MKK62_03000; alcohol dehydrogenase, propanol-preferring: MKK62_12345, MKK62_13475.
